Pathway: Glycerolipid metabolism - Rhodopseudomonas palustris BisB18
KEGG pathway rpc00561
Organism: Rhodopseudomonas palustris BisB18 (Prokaryotes > Bacteria > Alphaproteobacteria > Rhodopseudomonas)
The steps and any description are KEGG's general ones. This genome's genes are matched to them by orthology.
Class: Metabolism > Lipid metabolism

## Reactions
1-Acyl-sn-glycerol 3-phosphate => Phosphatidate. Phosphatidate + CoA <=> 1-Acyl-sn-glycerol 3-phosphate + Acyl-CoA (R02241, EC 2.3.1.51). Catalysed by 1-acyl-sn-glycerol-3-phosphate acyltransferase: RPC_4864.
Glycerol => sn-Glycerol 3-phosphate. ATP + Glycerol <=> ADP + sn-Glycerol 3-phosphate (R00847, EC 2.7.1.30). Catalysed by glycerol kinase: RPC_2231.
Acyl phosphate + sn-Glycerol 3-phosphate => 1-Acyl-sn-glycerol 3-phosphate. Acyl phosphate + sn-Glycerol 3-phosphate <=> 1-Acyl-sn-glycerol 3-phosphate + Orthophosphate (R12241, EC 2.3.1.275). Catalysed by acyl phosphate:glycerol-3-phosphate acyltransferase: RPC_2245.
1,2-Diacyl-sn-glycerol => Phosphatidate. ATP + 1,2-Diacyl-sn-glycerol <=> ADP + Phosphatidate (R02240, EC 2.7.1.107). Catalysed by diacylglycerol kinase (ATP): RPC_2081.
1,2-Diacyl-sn-glycerol => 1,2-Diacyl-3-alpha-D-glucosyl-sn-glycerol. UDP-glucose + 1,2-Diacyl-sn-glycerol <=> UDP + 1,2-Diacyl-3-alpha-D-glucosyl-sn-glycerol (R10850, EC 2.4.1.337). Catalysed by 1,2-diacylglycerol 3-alpha-glucosyltransferase/glucuronosyltransferase: RPC_1446.
D-Glyceraldehyde <=> D-Glycerate. D-Glyceraldehyde + NAD+ + H2O <=> D-Glycerate + NADH + H+ (R01752, EC 1.2.1.3). Catalysed by aldehyde dehydrogenase (NAD+): RPC_3193.
D-Glycerate => 2-Phospho-D-glycerate. D-Glycerate + ATP <=> 2-Phospho-D-glycerate + ADP (R08572, EC 2.7.1.165). Catalysed by glycerate 2-kinase: RPC_4629.
Glycerol <=> D-Glyceraldehyde. Glycerol + NADP+ <=> D-Glyceraldehyde + NADPH + H+ (R01041, EC 1.1.1.2). Catalysed by alcohol dehydrogenase (NADP+): RPC_4893.
Acyl-[acyl-carrier protein] => Acyl phosphate. Acyl-[acyl-carrier protein] + Orthophosphate <=> Acyl phosphate + Acyl-carrier protein (R12240, EC 2.3.1.274). Catalysed by phosphate acyltransferase: RPC_2675.

## Compounds on the reference map, across all species
UDP-glucose; Acyl-CoA; sn-Glycerol 3-phosphate; D-Glucose 1-phosphate; Glycerone phosphate; Glycerol; Fatty acid; Acyl-[acyl-carrier protein]; Glycerone; 3-Phospho-D-glycerate; D-Glycerate; Phosphatidate; Triacylglycerol; D-Glyceraldehyde; 2-Phospho-D-glycerate; 1,2-Diacyl-sn-glycerol; 1-Acyl-sn-glycerol 3-phosphate; 3-Hydroxypropanal; 1-Acylglycerol; Acyl phosphate; Propane-1,3-diol; 1,2-Diacyl-3-beta-D-galactosyl-sn-glycerol; 3-D-Glucosyl-1,2-diacylglycerol; 2-Acyl-3-O-(beta-D-galactosyl)-sn-glycerol; 1,2-Diacyl-3-[3-(alpha-D-N-acetylneuraminyl)-beta-D-galactosyl]-sn-glycerol; 3-beta-D-Galactosyl-sn-glycerol; Digalactosyl-diacylglycerol; Acyl1-monogalactosyl-diacylglycerol; Diglucosyldiacylglycerol; Glycerophosphoglycoglycerolipid; Lipoteichoic acid; 1,2-Diacyl-3-alpha-D-glucosyl-sn-glycerol; alpha-Kojibiosyldiacylglycerol; UDP-6-sulfoquinovose; Sulfoquinovosyldiacylglycerol; Glycerophosphoglycoglycerolipid; Lipoteichoic acid; 1,2-Diacyl-3-O-[beta-D-galactosyl-(1->6)-beta-D-galactosyl]-sn-glycerol

## Related pathways
Glycolysis / Gluconeogenesis; Fatty acid degradation; Glycerophospholipid metabolism
